Reactions with no subsystem in Jannaschia pohangensis DSM 19073
Subsystem of EMBL GEMs Jannaschia pohangensis DSM 19073, a genome-scale metabolic model of Jannaschia pohangensis DSM 19073. It holds 16 reactions and 13 genes.

1. Alcohol dehydrogenase (propanol), EC 1.1.1.202
   NAD+ + 1-Propanol <=> H+ + NADH + Propanal  (cytosol)
   Genes: WP_092776772.1 or WP_092784738.1

2. 4 carboxymuconolactone decarboxylase, EC 4.1.1.44
   4-Carboxymuconolactone => CO2 + H+ + 5-Oxo-4,5-dihydrofuran-2-acetate  (cytosol)
   Genes: WP_092777048.1

3. 3 hydroxyacyl CoA dehydratase  3 hydroxydodecanoyl CoA
   (S)-3-Hydroxydodecanoyl-CoA <=> H2O + Trans Dodec 2 enoyl CoA  (cytosol)
   Genes: WP_092784001.1

4. Glutaredoxin reductase, EC 1.8.4.2
   Glutaredoxin (oxidized) + 2 Reduced glutathione => Glutaredoxin (reduced) + Oxidized glutathione  (cytosol)
   Genes: WP_092783932.1

5. 3 hydroxyacyl CoA dehydrogenase  acetoacetyl CoA
   Acetoacetyl-CoA + H+ + NADH <=> NAD+ + S 3 Hydroxybutyryl CoA  (cytosol)
   Genes: WP_092780392.1

6. 3 hydroxyacyl CoA dehydratase  3 hydroxybutanoyl CoA
   S 3 Hydroxybutyryl CoA <=> Crotonoyl-CoA + H2O  (cytosol)
   Genes: WP_092784001.1

7. 3-ketoacyl-CoA thiolase, EC 2.3.1.9
   3-Oxohexanoyl-CoA + CoA => Acetyl-CoA + Butanoyl-CoA  (cytosol)
   Genes: WP_092780186.1

8. Hydroxymethylglutaryl CoA synthase (ir), EC 2.3.3.10
   Acetoacetyl-CoA + Acetyl-CoA + H2O => CoA + H+ + Hydroxymethylglutaryl CoA  (cytosol)

9. Phosphoglycerate kinase
   3-Phospho-D-glyceroyl phosphate + ADP <=> 3-Phospho-D-glycerate + ATP  (cytosol)
   Genes: WP_092777114.1

10. Phosphoglycerate mutase, EC 5.4.2.12
   3-Phospho-D-glycerate <=> D-Glycerate 2-phosphate  (cytosol)
   Genes: WP_092781459.1 or WP_092783409.1

11. Succinyldiaminopimelate transaminase, EC 2.6.1.17
   L-Glutamate + N-Succinyl-2-L-amino-6-oxoheptanedioate => 2-Oxoglutarate + N-Succinyl-LL-2,6-diaminoheptanedioate  (cytosol)
   Genes: WP_092779248.1

12. Xylose isomerase, EC 5.3.1.5
   D-Fructose => D-Glucose  (cytosol)
   Genes: WP_092781836.1

13. Cystathionine g lyase
   H2O + L Cystathionine => 2-Oxobutanoate + L-Cysteine + Ammonium  (cytosol)
   Genes: WP_092776564.1

14. Biomass reaction
   0.000215957 10-Formyltetrahydrofolate + 0.497466 L-Alanine + 0.000215957 S-Adenosyl-L-methionine + 0.286451 L-Arginine + 0.233442 L-Asparagine + 0.233442 L-Aspartate + 52.4155 ATP + 0.00504062 Calcium + 0.00504062 Chloride + 0.000557809 CoA + 9.68419e-05 Co2+ + 0.129292 CTP + 0.000686609 Cu2+ + 0.0886878 L-Cysteine + 0.0253397 DATP + 0.0261638 DCTP + 0.0261638 DGTP + 0.0253397 DTTP + 0.000215957 FAD + 0.00650293 Fe2+ + 0.00756142 Fe3+ + 0.254849 L-Glutamine + 0.254849 L-Glutamate + 0.59329 Glycine + 0.208303 GTP + 47.0666 H2O + 0.0917461 L-Histidine + 0.281354 L-Isoleucine + 0.189029 Potassium + 0.436303 L-Leucine + 0.332324 L-Lysine + 0.148832 L-Methionine + 0.00840103 Magnesium + 0.000215957 5,10-Methylenetetrahydrofolate + 0.000669178 Mn2+ + 9.68419e-05 Menaquinol 8 + 0.00177318 NAD+ + 0.000432883 NADP+ + 0.179414 L-Phenylalanine + 0.214074 L-Proline + 0.000215957 Pyridoxal 5'-phosphate + 0.000215957 Riboflavin + 0.208977 L-Serine + 0.004201 Sulfate + 0.000215957 5,6,7,8-Tetrahydrofolate + 0.000215957 Thiamine diphosphate + 0.245675 L-Threonine + 0.0550478 L-Tryptophan + 0.133541 L-Tyrosine + 0.0968419 Undecaprenyl-diphospho-N-acetylmuramoyl-(N-acetylglucosamine)-L-ala-D-glu-meso-2,6-diaminopimeloyl-D-ala-D-ala + 0.139553 UTP + 0.409798 L-Valine + 0.000330231 Zinc => 52.2462 ADP + 52.2462 H+ + 52.242 Phosphate + 0.749462 Diphosphate  (cytosol)

15. Cystathionine b lyase
   H2O + L Cystathionine => L-Homocysteine + Ammonium + Pyruvate  (cytosol)
   Genes: WP_092776564.1

16. Cystathionine b synthase
   L-Homocysteine + L-Serine => H2O + L Cystathionine  (cytosol)

Genes: WP_092776772.1, WP_092784738.1, WP_092777048.1, WP_092776564.1, WP_092784001.1, WP_092783932.1, WP_092780392.1, WP_092780186.1, WP_092777114.1, WP_092781459.1, WP_092783409.1, WP_092779248.1, WP_092781836.1